Pathway: Amino sugar and nucleotide sugar metabolism - Babesia duncani
KEGG pathway bdw00520
Organism: Babesia duncani (Eukaryotes > Protists > Alveolates > Apicomplexans)
Derived from the reference map by orthology, which does not show that the pathway is active here.
Only part of this genome's gene assignments is listed here.
Class: Metabolism > Glycan biosynthesis and metabolism

UDP-GlcNAc biosynthesis, eukaryotes, Fru-6P => UDP-GlcNAc (module M00892, partly present)
1. D-Fructose 6-phosphate => D-Glucosamine 6-phosphate. Reaction R00768.
2. D-Glucosamine 6-phosphate => N-Acetyl-D-glucosamine 6-phosphate. Reaction R02058.
3. N-Acetyl-D-glucosamine 6-phosphate <=> N-Acetyl-alpha-D-glucosamine 1-phosphate (R08193, EC 5.4.2.3). Catalysed by phosphoacetylglucosamine mutase: BdWA1_000848 (94335146).
4. N-Acetyl-alpha-D-glucosamine 1-phosphate => UDP-N-acetyl-alpha-D-glucosamine. UTP + N-Acetyl-alpha-D-glucosamine 1-phosphate <=> Diphosphate + UDP-N-acetyl-alpha-D-glucosamine (R00416, EC 2.7.7.23). Catalysed by UDP-N-acetylglucosamine/UDP-N-acetylgalactosamine diphosphorylase: BdWA1_000436 (94334734).

GDP-Man biosynthesis, Man => GDP-Man (module M01015, partly present)
1. D-Mannose => D-Mannose 6-phosphate. ATP + D-Mannose <=> ADP + D-Mannose 6-phosphate (R01326, EC 2.7.1.1). Catalysed by hexokinase: BdWA1_000033 (94334331).
2. D-Mannose 6-phosphate <=> D-Mannose 1-phosphate. Reaction R01818.
3. D-Mannose 1-phosphate <=> GDP-mannose. GTP + D-Mannose 1-phosphate <=> Diphosphate + GDP-mannose (R00885, EC 2.7.7.13). Catalysed by mannose-1-phosphate guanylyltransferase: BdWA1_003149 (94337446).

Further reactions
N-Acetyl-alpha-D-galactosamine 1-phosphate <=> UDP-N-acetyl-D-galactosamine. UTP + N-Acetyl-alpha-D-galactosamine 1-phosphate <=> Diphosphate + UDP-N-acetyl-D-galactosamine (R10183, EC 2.7.7.83). Catalysed by UDP-N-acetylglucosamine/UDP-N-acetylgalactosamine diphosphorylase: BdWA1_000436.
alpha-D-Glucose => alpha-D-Glucose 6-phosphate. ATP + alpha-D-Glucose <=> ADP + alpha-D-Glucose 6-phosphate (R01786, EC 2.7.1.1). Catalysed by hexokinase: BdWA1_000033.
D-Glucosamine => D-Glucosamine 6-phosphate. ATP + D-Glucosamine <=> ADP + D-Glucosamine 6-phosphate (R01961, EC 2.7.1.1). Catalysed by hexokinase: BdWA1_000033.
D-Fructose => D-Fructose 6-phosphate. ATP + D-Fructose <=> ADP + D-Fructose 6-phosphate (R00760, EC 2.7.1.1). Catalysed by hexokinase: BdWA1_000033.
